# Photosynthesis > calvin cycle > ribulose-1,5-bisphosphat carboxylase/oxygenase (RuBisCo) activity > RuBisCo assembly > CPN60 chaperonin heterodimer

Organism: Medicago truncatula
Source: MapMan bin assignment (PLAZA 5.0)

Photosynthesis > calvin cycle > ribulose-1,5-bisphosphat carboxylase/oxygenase (RuBisCo) activity > RuBisCo assembly > CPN60 chaperonin heterodimer > subunit alpha (2):
Medtr4g084130 Medtr4g057970

Photosynthesis > calvin cycle > ribulose-1,5-bisphosphat carboxylase/oxygenase (RuBisCo) activity > RuBisCo assembly > CPN60 chaperonin heterodimer > subunit beta (2):
Medtr1g017380, Medtr1g017390

Identifier: 1.2.1.2.1
Parent bin: Photosynthesis > calvin cycle > ribulose-1,5-bisphosphat carboxylase/oxygenase (RuBisCo) activity > RuBisCo assembly
Child terms with annotated genes: Photosynthesis > calvin cycle > ribulose-1,5-bisphosphat carboxylase/oxygenase (RuBisCo) activity > RuBisCo assembly > CPN60 chaperonin heterodimer > subunit alpha (2); Photosynthesis > calvin cycle > ribulose-1,5-bisphosphat carboxylase/oxygenase (RuBisCo) activity > RuBisCo assembly > CPN60 chaperonin heterodimer > subunit beta (2)
